EMBL GEMs Sinorhizobium meliloti 1021: Alanine and Aspartate Metabolism
Organism: Sinorhizobium meliloti 1021
6 reactions and 15 genes.
The model file names no subsystems; reactions are grouped by the subsystem or pathway that their identifiers have in BiGG, VMH, KEGG or MetaCyc, so a group may be only a fragment of its pathway.

reaction | equation | compartment | EC | gene rule | PMID
ALAR: Alanine racemase | L-Alanine <=> D-Alanine | cytosol | 5.1.1.1 | NP_385233.1 | -
DAAD: D-Amino acid dehydrogenase | D-Alanine + FAD + H2O => FADH2 + Ammonium + Pyruvate | cytosol | 1.4.99.1 | NP_387223.1 or NP_436797.1 | -
ALATA_L: L-alanine transaminase | 2-Oxoglutarate + L-Alanine <=> L-Glutamate + Pyruvate | cytosol | 2.6.1.2 | NP_384661.1 or NP_385829.1 | -
ASPTA: Aspartate transaminase | 2-Oxoglutarate + L-Aspartate <=> L-Glutamate + Oxaloacetate | cytosol | 2.6.1.1 | NP_384413.1 or NP_384661.1 or NP_384672.1 or NP_385430.1 or NP_386431.1 or NP_386609.1 or NP_387397.1 or NP_437517.1 | -
ASNS1: Asparagine synthase (glutamine-hydrolysing) | L-Aspartate + ATP + L-Glutamine + H2O => AMP + L-Asparagine + L-Glutamate + H+ + Diphosphate | cytosol | 6.3.5.4 | NP_437003.1 or NP_437900.1 | -
ASPO1: L-aspartate oxidase | L-Aspartate + H2O + O2 => Hydrogen peroxide + Ammonium + Oxaloacetate | cytosol | 1.4.3.2 | NP_385201.1 | -